Pathway: altered hypoxia inducible factor pathway
Species: Ictidomys tridecemlineatus
Database: Rat Genome Database Pathway Ontology annotations
Description: A hypoxia inducible pathway that deviates from what its normal course should be. Mutations in the von Hippel-Lindau (Vhl), the E3 ubiquitin ligase which targets Hif alpha for degradation under normoxic conditions, lead to a constitutively active pathway regardless the levels of oxygen. Mutations in Vhl and a number of other genes have been implicated in renal cancers.
Identifier: PW:0001102
Parent terms: is a hypoxia inducible factor pathway; is a altered oxygen homeostasis pathway; is a altered transcription factor mediated signaling pathway; is a altered transcription pathway via transcription factor mediated signaling
Evidence codes: ISO sequence orthology

Genes annotated directly (1):
- Vhl (von Hippel-Lindau tumor suppressor): ISO PMID:22035299
